# RNA biosynthesis > transcriptional regulation > transcriptional repression > transcriptional co-repressor (ECAP)

Organism: Triticum dicoccoides
Source: MapMan bin assignment (PLAZA 5.0)

Genes assigned to this bin (5):
- TRIDC6AG047090
- TRIDC2AG069740
- TRIDC3BG013010
- LOC119354726 (factor of DNA methylation 4-like)
- TRIDC6BG054850

Identifier: 15.5.51.2
Parent bin: RNA biosynthesis > transcriptional regulation > transcriptional repression
